L-proline biosynthesis in Lactococcus protaetiae

Class: Amino-acid biosynthesis. Proteins placed by automatic annotation (unreviewed entries).

Sub-pathway: L-glutamate 5-semialdehyde from L-glutamate
Step 1 of 2: glutamate 5-kinase (EC 2.7.2.11). Genes: proB (FLP15_11045, A0A514ZAJ1)
  L-glutamate + ATP = L-glutamyl 5-phosphate + ADP [RHEA:14877]
Step 2 of 2: glutamate-5-semialdehyde dehydrogenase (EC 1.2.1.41). Genes: proA (FLP15_11040, A0A514ZAK4)
  L-glutamate 5-semialdehyde + phosphate + NADP(+) = L-glutamyl 5-phosphate + NADPH + H(+) [RHEA:19541]

Sub-pathway: L-proline from L-glutamate 5-semialdehyde
Step 1 of 1: pyrroline-5-carboxylate reductase (EC 1.5.1.2). Genes: proC (FLP15_12605, A0A514ZBA7)
  L-proline + NAD(+) = (S)-1-pyrroline-5-carboxylate + NADH + 2 H(+) [RHEA:14105]
  L-proline + NADP(+) = (S)-1-pyrroline-5-carboxylate + NADPH + 2 H(+) [RHEA:14109]
